Pathway: alpha-Linolenic acid metabolism - Bordetella pseudohinzii
KEGG pathway bpdz00592
Organism: Bordetella pseudohinzii (Prokaryotes > Bacteria > Betaproteobacteria > Bordetella)
The steps and any description are KEGG's general ones. This genome's genes are matched to them by orthology.
Class: Metabolism > Lipid metabolism

## Reactions
3-Oxo-OPC8-CoA => OPC6-CoA. OPC6-CoA + Acetyl-CoA <=> CoA + 3-Oxo-OPC8-CoA (R07891, EC 2.3.1.16). Catalysed by acetyl-CoA acyltransferase: BBN53_11460, BBN53_15495, BBN53_13590.
3-Oxo-OPC6-CoA => OPC4-CoA. OPC4-CoA + Acetyl-CoA <=> CoA + 3-Oxo-OPC6-CoA (R07895, EC 2.3.1.16). Catalysed by acetyl-CoA acyltransferase: BBN53_11460, BBN53_15495, BBN53_13590.
3-Oxo-OPC4-CoA => (+)-7-Isojasmonic acid CoA. (+)-7-Isojasmonic acid CoA + Acetyl-CoA <=> CoA + 3-Oxo-OPC4-CoA (R07899, EC 2.3.1.16). Catalysed by acetyl-CoA acyltransferase: BBN53_11460, BBN53_15495, BBN53_13590.
Phosphatidylcholine => (9Z,12Z,15Z)-Octadecatrienoic acid. Phosphatidylcholine + H2O <=> 2-Acyl-sn-glycero-3-phosphocholine + (9Z,12Z,15Z)-Octadecatrienoic acid (R07860, EC 3.1.1.32). Catalysed by cGAMP-activated phospholipase: BBN53_00090.
